L-leucine biosynthesis in Eragrostis curvula

Class: Amino-acid biosynthesis. Proteins placed by automatic annotation (unreviewed entries).

Sub-pathway: L-leucine from 3-methyl-2-oxobutanoate
Step 1 of 4: 2-isopropylmalate synthase (EC 2.3.3.13). Genes: EJB05_55026 (A0A5J9SKW0), EJB05_29628 (A0A5J9UVK0)
  3-methyl-2-oxobutanoate + acetyl-CoA + H2O = (2S)-2-isopropylmalate + CoA + H(+) [RHEA:21524]
Step 3 of 4: 3-isopropylmalate dehydrogenase (EC 1.1.1.85). Genes: EJB05_40269 (A0A5J9TZ85)
  (2R,3S)-3-isopropylmalate + NAD(+) = 4-methyl-2-oxopentanoate + CO2 + NADH [RHEA:32271]

Not placed at a step:
Other members. Genes: EJB05_25398 (A0A5J9VBW3)
